Glutathione biosynthesis in Aurantimonas manganoxydans SI85-9A1

Class: Sulfur metabolism. Proteins placed by automatic annotation (unreviewed entries).

Sub-pathway: glutathione from L-cysteine and L-glutamate
Step 2 of 2: glutathione synthase (EC 6.3.2.3). Genes: gshB (SI859A1_03357, Q1YF24)
  gamma-L-glutamyl-L-cysteine + glycine + ATP = glutathione + ADP + phosphate + H(+) [RHEA:13557]
